# Butanoate metabolism - Methanomethylophilus alvi
KEGG pathway max00650
Organism: Methanomethylophilus alvi (Prokaryotes > Archaea > Thermoplasmatota > Methanomethylophilus)
Derived from the reference map by orthology, which does not show that the pathway is active here.
Class: Metabolism > Carbohydrate metabolism

Reactions
Acetyl-CoA <=> Acetoacetyl-CoA. 2 Acetyl-CoA <=> CoA + Acetoacetyl-CoA (R00238, EC 2.3.1.9). Catalysed by acetyl-CoA C-acetyltransferase: MMALV_05620, MMALV_16940.
Acetoacetyl-CoA + Acetyl-CoA => (S)-3-Hydroxy-3-methylglutaryl-CoA. (S)-3-Hydroxy-3-methylglutaryl-CoA + CoA <=> Acetyl-CoA + H2O + Acetoacetyl-CoA (R01978, EC 2.3.3.10). Catalysed by hydroxymethylglutaryl-CoA synthase: MMALV_05610.
Pyruvate => (S)-2-Acetolactate. (S)-2-Acetolactate + CO2 <=> 2 Pyruvate (R00226, EC 2.2.1.6). Catalysed by acetolactate synthase I/II/III large subunit: MMALV_15130, MMALV_15170; acetolactate synthase I/III small subunit: MMALV_00740.
Pyruvate => Acetyl-CoA. 2 Reduced ferredoxin + Acetyl-CoA + CO2 + 2 H+ <=> 2 Oxidized ferredoxin + Pyruvate + CoA (R01196, EC 1.2.7.1). Catalysed by pyruvate ferredoxin oxidoreductase alpha subunit: MMALV_12090; pyruvate ferredoxin oxidoreductase beta subunit: MMALV_12080; pyruvate ferredoxin oxidoreductase delta subunit: MMALV_12100; pyruvate ferredoxin oxidoreductase gamma subunit: MMALV_12110.
